Alpha-ribazole biosynthesis in Flavivirga aquatica

Class: Nucleoside biosynthesis. Proteins placed by automatic annotation (unreviewed entries).

Sub-pathway: alpha-ribazole from 5,6-dimethylbenzimidazole
Step 1 of 2: nicotinate-nucleotide--dimethylbenzimidazole phosphoribosyltransferase (EC 2.4.2.21). Genes: cobT (A8C32_00055, A0A1E5TBG8)
  5,6-dimethylbenzimidazole + nicotinate beta-D-ribonucleotide = alpha-ribazole 5'-phosphate + nicotinate + H(+) [RHEA:11196]
